L-threonine biosynthesis in Roseovarius nanhaiticus

Class: Amino-acid biosynthesis. Proteins placed by automatic annotation (unreviewed entries).

Sub-pathway: L-threonine from L-aspartate
Step 1 of 5: aspartate kinase (EC 2.7.2.4). Genes: SAMN05421666_1209 (A0A1N7FNF5)
  L-aspartate + ATP = 4-phospho-L-aspartate + ADP [RHEA:23776]
Step 2 of 5: aspartate-semialdehyde dehydrogenase (EC 1.2.1.11). Genes: asd (SAMN05421666_0456, A0A1N7EQS9)
  L-aspartate 4-semialdehyde + phosphate + NADP(+) = 4-phospho-L-aspartate + NADPH + H(+) [RHEA:24284]

Not placed at a step:
Other members. Genes: SAMN05421666_1043 (A0A1N7FHA3)
